# Caprolactam degradation - Nocardioides dokdonensis
KEGG pathway ndk00930
Organism: Nocardioides dokdonensis (Prokaryotes > Bacteria > Actinomycetota > Nocardioides)
Projected from a reference pathway through KEGG orthologs, so not all of it need apply to this organism.
Class: Metabolism > Xenobiotics biodegradation and metabolism

[Reactions]
* epsilon-Caprolactone => 6-Hydroxyhexanoic acid. epsilon-Caprolactone + H2O <=> 6-Hydroxyhexanoic acid (R03751, EC 3.1.1.83). Catalysed by epsilon-lactone hydrolase: mlhB_2 (I601_1653).
* 5-Carboxy-2-pentenoyl-CoA => (3S)-3-Hydroxyadipyl-CoA. 5-Carboxy-2-pentenoyl-CoA + H2O <=> (3S)-3-Hydroxyadipyl-CoA (R06942, EC 4.2.1.17). Catalysed by enoyl-CoA hydratase: echA8_3 (I601_3873); 3-hydroxyacyl-CoA dehydrogenase / enoyl-CoA hydratase / 3-hydroxybutyryl-CoA epimerase: fadJ (I601_1115).
* (3S)-3-Hydroxyadipyl-CoA => 3-Oxoadipyl-CoA. (3S)-3-Hydroxyadipyl-CoA + NAD+ <=> 3-Oxoadipyl-CoA + NADH + H+ (R06941, EC 1.1.1.35). Catalysed by 3-hydroxyacyl-CoA dehydrogenase / enoyl-CoA hydratase / 3-hydroxybutyryl-CoA epimerase: fadJ.
* N-(6-Aminohexanoyl)-6-aminohexanoate => 6-Aminohexanoate. N-(6-Aminohexanoyl)-6-aminohexanoate + H2O <=> 2 6-Aminohexanoate (R00059, EC 3.5.1.46). Catalysed by 6-aminohexanoate-oligomer exohydrolase: nylB' (I601_2859).
* Cyclohexane => Cyclohexanol. Cyclohexane + Oxygen + NADH + H+ <=> Cyclohexanol + NAD+ + H2O (R06945, EC 1.14.15.3). Catalysed by alkane 1-monooxygenase: alkB (I601_1337).
* [N-(6-Aminohexanoyl)]n <=> N-(6-Aminohexanoyl)-6-aminohexanoate (R10979, EC 3.5.1.46). Catalysed by 6-aminohexanoate-oligomer exohydrolase: nylB'.
